A KEGG organism pathway
Organism: Pongo abelii (Sumatran orangutan) (Eukaryotes > Animals > Mammals > Primates)
The steps and any description are KEGG's general ones. This genome's genes are matched to them by orthology.

Interactions and regulation (reference wiring, genes placed by orthology)
- Key: -> activation, -| inhibition, => induced expression, =| repressed expression, --- binding, -+- dissociation, ..> indirect effect, -/- lost interaction, ... state change.
- RORA/RORB/RORC is linked to NFIL3, BMAL1 and CRY1/CRY2 (relation type not given)
- CREB1 is linked to PER1/PER2/PER3 (relation type not given)
- NR1D1/NR1D2 is linked to NFIL3, BMAL1 and CRY1/CRY2 (relation type not given)
- NFIL3 is linked to RORA/RORB/RORC, NR1D1/NR1D2 and PER1/PER2/PER3 (relation type not given)
- BHLHE40/BHLHE41 is linked to BMAL1 (relation type not given)
- DBP is linked to RORA/RORB/RORC, NR1D1/NR1D2 and PER1/PER2/PER3 (relation type not given)
- The complex of CRY1/CRY2 + PER2 + CSNK1D/CSNK1E is linked to the complex of BMAL1 + CLOCK/NPAS2 (relation type not given)
- The complex of BMAL1 + CLOCK/NPAS2 is linked to CRY1/CRY2, PER1/PER2/PER3, BHLHE40/BHLHE41, DBP and NR1D1/NR1D2 (relation type not given)
- CSNK1D/CSNK1E is linked to PER1/PER2/PER3 (relation type not given)
- The complex of RBX1 group (RBX1, CUL1, PPP2CA, 103889698 [SKP1], 112135798 [SKP1]) + BTRC/FBXW11 is linked to PER1/PER2/PER3 (relation type not given)
- The complex of RBX1 group + FBXL21P is linked to CRY1/CRY2 (relation type not given)
- FBXL21P is linked to FBXL3 (relation type not given)
- The complex of RBX1 group + FBXL3 is linked to CRY1/CRY2 (relation type not given)
- PRKAA2 group (PRKAA2, PRKAA1, PRKAB2, PRKAB1, PRKAG2, PRKAG3, PRKAG1) is linked to CRY1/CRY2 (relation type not given)

Genes
- CLOCK (100172630): circadian locomoter output cycles protein kaput [K02223; EC 2.3.1.48]
- CRY1 (100431934): cryptochrome [K02295]
- CRY2 (100459065): cryptochrome [K02295]
- BMAL1 (100173916): aryl hydrocarbon receptor nuclear translocator-like protein 1 [K02296]
- PER2 (100433863): period circadian protein 2 [K02633]
- PPP2CA (100174716): S-phase kinase-associated protein 1 [K03094]
- 103889698: S-phase kinase-associated protein 1-like [K03094]
- 112135798: S-phase kinase-associated protein 1-like [K03094]
- CUL1 (100189917): cullin 1 [K03347]
- BTRC (100171847): F-box/WD repeat-containing protein 1A [K03362]
- FBXW11 (100432610): F-box/WD repeat-containing protein 11 isoform X1 [K03362]
- NR1D1 (100439302): nuclear receptor subfamily 1 group D member 1 [K03728]
- BHLHE40 (100172646): class B basic helix-loop-helix protein 2 [K03729]
- BHLHE41 (100434699): class B basic helix-loop-helix protein 3 [K03730]
- RBX1 (100441665): E3 ubiquitin-protein ligase RBX1 isoform X2 [K03868; EC 2.3.2.32]
- CREB1 (100294619): cyclic AMP-responsive element-binding protein 1 [K05870]
- PRKAA2 (100172060): 5'-AMP-activated protein kinase catalytic subunit alpha-2 [K07198; EC 2.7.11.31]
- PRKAA1 (100174304): 5'-AMP-activated protein kinase catalytic subunit alpha-1 [K07198; EC 2.7.11.31]
- PRKAB2 (100172154): 5'-AMP-activated protein kinase subunit beta-2 [K07199]
- PRKAB1 (100173201): 5'-AMP-activated protein kinase subunit beta-1 [K07199]
- PRKAG2 (100173926): 5'-AMP-activated protein kinase subunit gamma-2 [K07200]
- PRKAG3 (100440280): 5'-AMP-activated protein kinase subunit gamma-3 [K07200]
- PRKAG1 (100442951): 5'-AMP-activated protein kinase subunit gamma-1 [K07200]
- NR1D2 (100443234): nuclear receptor subfamily 1 group D member 2 [K08531]
- RORA (100445142): RAR-related orphan receptor alpha [K08532]
- RORB (100447461): RAR-related orphan receptor beta [K08533]
- RORC (100172603): RAR-related orphan receptor gamma [K08534]
- CSNK1D (100172245): casein kinase I isoform delta [K08959; EC 2.7.11.1]
- CSNK1E (100447547): casein kinase I isoform X2 [K08960; EC 2.7.11.1]
- NPAS2 (100433101): neuronal PAS domain-containing protein 2 [K09026]
- DBP (100443602): albumin D box-binding protein [K09056]
- NFIL3 (100440595): nuclear factor, interleukin 3 regulated [K09059]
- FBXL3 (100450887): F-box/LRR-repeat protein 3 isoform X1 [K10269]
- FBXL21P (100440555): F-box/LRR-repeat protein 21 [K10287]
- PER1 (100451672): period circadian protein 1 [K21944]
- PER3 (100174411): period circadian protein 3 [K21945]

Name of this pathway: Circadian rhythm - Pongo abelii (Sumatran orangutan)
KEGG pathway pon04710
Class: Organismal Systems > Environmental adaptation

Circadian rhythm is an internal biological clock, which enables to sustain an approximately 24-hour rhythm in the absence of environmental cues. In mammals, the circadian clock mechanism consists of cell-autonomous transcription-translation feedback loops that drive rhythmic, 24-hour expression patterns of core clock components. The first negative feedback loop is a rhythmic transcription of period genes (PER1, PER2, and PER3) and chryptochrome genes (CRY1 and CRY2). PER and CRY proteins form a heterodimer, which acts on the CLOCK/BMAL1 heterodimer to repress its own transcription. PER and CRY proteins are phosphorylated by casein kinase epsilon (CKIepsilon), which leads to degradation and restarting of the cycle. The second loop is a positive feedback loop driven by the CLOCK/BMAL1 heterodimer, which initiates transcription of target genes containing E-box cis-regulatory enhancer sequences.
